(R)-pantothenate biosynthesis in Pseudomonas karstica

Class: Cofactor biosynthesis. Proteins placed by automatic annotation (unreviewed entries).

Sub-pathway: (R)-pantoate from 3-methyl-2-oxobutanoate
Step 1 of 2: 3-methyl-2-oxobutanoate hydroxymethyltransferase (EC 2.1.2.11). Genes: panB (GIR22_08905, A0A7X2RRJ8)
  (6R)-5,10-methylene-5,6,7,8-tetrahydrofolate + 3-methyl-2-oxobutanoate + H2O = 2-dehydropantoate + (6S)-5,6,7,8-tetrahydrofolate [RHEA:11824]
Step 2 of 2: 2-dehydropantoate 2-reductase (EC 1.1.1.169). Genes: GIR22_06190 (A0A7X2RPT1), GIR22_09740 (A0A7X2UYS8)
  (R)-pantoate + NADP(+) = 2-dehydropantoate + NADPH + H(+) [RHEA:16233]

Sub-pathway: (R)-pantothenate from (R)-pantoate and beta-alanine
Step 1 of 1: pantoate--beta-alanine ligase (AMP-forming) (EC 6.3.2.1). Genes: panC (GIR22_08900, A0A7X2RU46)
  (R)-pantoate + beta-alanine + ATP = (R)-pantothenate + AMP + diphosphate + H(+) [RHEA:10912]
